Organism: Shewanella insulae. Proteins placed by automatic annotation (unreviewed entries).

Member: preQ1 synthase (EC 1.7.1.13). Genes: queF (GNT65_06130, A0A6L7HV93)
  7-aminomethyl-7-carbaguanine + 2 NADP(+) = 7-cyano-7-carbaguanine + 2 NADPH + 3 H(+) [RHEA:13409]
Member: tRNA-guanosine(34) preQ1 transglycosylase (EC 2.4.2.29). Genes: tgt (GNT65_17145, A0A6L7I4T4)
  7-aminomethyl-7-carbaguanine + guanosine(34) in tRNA = 7-aminomethyl-7-carbaguanosine(34) in tRNA + guanine [RHEA:24104]
Member: S-adenosylmethionine:tRNA ribosyltransferase-isomerase (EC 2.4.99.17). Genes: queA (GNT65_17150, A0A6L7I1C3)
  7-aminomethyl-7-carbaguanosine(34) in tRNA + S-adenosyl-L-methionine = epoxyqueuosine(34) in tRNA + adenine + L-methionine + 2 H(+) [RHEA:32155]
Member: epoxyqueuosine reductase (EC 1.17.99.6). Genes: queG (GNT65_17400, A0A6L7I1K2)
  epoxyqueuosine(34) in tRNA + AH2 = queuosine(34) in tRNA + A + H2O [RHEA:32159]

Pathway: tRNA-queuosine biosynthesis (trna modification) in Shewanella insulae.
